Organism: Musa acuminata
Source: MapMan bin assignment (PLAZA 5.0)

Ribitol kinase (1):
Ma01_g00950

Hydrolase (1):
Ma01_g06920

Synthetase (1):
Ma10_g09880

Pyrophosphatase (2):
Ma10_g08330, Ma11_g07070

Monofunctional GTP cyclohydrolase II (1):
Ma00_g02140

Bifunctional GTP cyclohydrolase II (RibA) and DHBP synthase (3):
Ma07_g12580 Ma10_g24730 Ma06_g32150

Pyrimidine deaminase (1):
Ma04_g38700

Pyrimidine reductase (1):
Ma06_g08240

Pyrimidine phosphatase (4):
Ma01_g10720 Ma03_g14610 Ma05_g23040 Ma07_g04520

Lumazine synthase (1):
Ma10_g16400

Riboflavin synthase (1):
Ma04_g08630

Riboflavin kinase (3):
Ma05_g22930, Ma04_g23230, Ma04_g10530

MapMan bin: Coenzyme metabolism > FMN/FAD biosynthesis
Identifier: 7.10
Parent bin: Coenzyme metabolism
Child terms with annotated genes: Coenzyme metabolism > FMN/FAD biosynthesis > ribitol kinase (1); Coenzyme metabolism > FMN/FAD biosynthesis > FMN hydrolase (1); Coenzyme metabolism > FMN/FAD biosynthesis > FAD synthetase (RibF) (1); Coenzyme metabolism > FMN/FAD biosynthesis > FAD pyrophosphatase (2); Coenzyme metabolism > FMN/FAD biosynthesis > monofunctional GTP cyclohydrolase II (RibA) (1); Coenzyme metabolism > FMN/FAD biosynthesis > bifunctional GTP cyclohydrolase II (RibA) and DHBP synthase (RibB) (3); Coenzyme metabolism > FMN/FAD biosynthesis > pyrimidine deaminase (PyrD) (1); Coenzyme metabolism > FMN/FAD biosynthesis > pyrimidine reductase (PyrR) (1); Coenzyme metabolism > FMN/FAD biosynthesis > pyrimidine phosphatase (PyrP) (4); Coenzyme metabolism > FMN/FAD biosynthesis > lumazine synthase (RibE) (1); Coenzyme metabolism > FMN/FAD biosynthesis > riboflavin synthase (RibC) (1); Coenzyme metabolism > FMN/FAD biosynthesis > riboflavin kinase (3)
